One subsystem of EMBL GEMs Azospirillum brasilense Sp 7, a genome-scale metabolic model of Azospirillum brasilense Sp 7: 11 reactions and 11 genes.
The model file names no subsystems; reactions are grouped by the subsystem or pathway that their identifiers have in BiGG, VMH, KEGG or MetaCyc, so a group may be only a fragment of its pathway.

- H2O + Two linked disacharide pentapeptide and tripeptide murein units (uncrosslinked, middle of chain) -> D-Alanine + Two linked disacharide tetrapeptide and tripeptide murein units (uncrosslinked, middle of chain) in the periplasm. Murein D,D-carboxypeptidase (murein5p3p) (periplasm) (EC 3.4.16.4), encoded by WP_051140132.1 or OH82_RS04040 [WP_059398787_1] or dacB [WP_059399072_1] or OH82_RS28135 [WP_059399145_1].
- 2 Undecaprenyl-diphospho-N-acetylmuramoyl-(N-acetylglucosamine)-L-ala-D-glu-meso-2,6-diaminopimeloyl-D-ala-D-ala [cytosol] -> 2 H+ [cytosol] + 2 Undecaprenyl diphosphate [cytosol] + Two linked disacharide pentapeptide murein units (uncrosslinked, middle of chain) [periplasm]. Murein polymerizing transglycosylase, encoded by OH82_RS16095 [WP_035675376_1] or OH82_RS31175 [WP_035682475_1] or OH82_RS26320 [WP_059398877_1] or OH82_RS11360 [WP_059398975_1] or (OH82_RS31175 [WP_035682475_1] and murJ [WP_059398745_1]).
- Two linked disacharide pentapeptide murein units (uncrosslinked, middle of chain) -> D-Alanine + Two disacharide linked murein units, pentapeptide crosslinked tetrapeptide (A2pm->D-ala) (middle of chain) in the periplasm. Murein crosslinking transpeptidase 1A:(A2pm->D-ala) (periplasm), encoded by OH82_RS31175 [WP_035682475_1] or mrdA [WP_059398705_1].
- H2O + Two disacharide linked murein units, pentapeptide crosslinked tetrapeptide (A2pm->D-ala) (middle of chain) -> D-Alanine + Two disacharide linked murein units, tetrapeptide corsslinked tetrapeptide (A2pm->D-ala) (middle of chain) in the periplasm. Murein D,D-carboxypeptidase (murein5px4p) (periplasm) (EC 3.4.16.4), encoded by WP_051140132.1 or OH82_RS04040 [WP_059398787_1] or dacB [WP_059399072_1] or OH82_RS28135 [WP_059399145_1].
- Two linked disacharide pentapeptide murein units (uncrosslinked, middle of chain) -> D-Alanyl-D-alanine + Two disacharide linked murein units, pentapeptide corsslinked tripeptide (A2pm->A2pm) (middle of chain) in the periplasm. Murein crosslinking transpeptidase 1B:(A2pm->A2pm) (periplasm), encoded by OH82_RS31175 [WP_035682475_1] or mrdA [WP_059398705_1].
- H2O + Two disacharide linked murein units, pentapeptide corsslinked tripeptide (A2pm->A2pm) (middle of chain) -> D-Alanyl-D-alanine + Two disacharide linked murein units, tripeptide crosslinked tripeptide (A2pm->A2pm) (middle of chain) in the periplasm. Murein L,D-carboxypeptidase (murein5px3p) (periplasm) (EC 3.4.17.13), no gene assigned.
- H2O + Two linked disacharide pentapeptide murein units (uncrosslinked, middle of chain) -> D-Alanine + Two linked disacharide pentapeptide and tetrapeptide murein units (uncrosslinked, middle of chain) in the periplasm. Murein D,D-carboxypeptidase (murein5p5p) (periplasm) (EC 3.4.16.4), encoded by WP_051140132.1 or OH82_RS04040 [WP_059398787_1] or dacB [WP_059399072_1] or OH82_RS28135 [WP_059399145_1].
- H2O + Two linked disacharide pentapeptide and tetrapeptide murein units (uncrosslinked, middle of chain) -> D-Alanine + Two linked disacharide tetrapeptide murein units (uncrosslinked, middle of chain) in the periplasm. Murein D,D-carboxypeptidase (murein5p4p) (periplasm) (EC 3.4.16.4), encoded by WP_051140132.1 or OH82_RS04040 [WP_059398787_1] or dacB [WP_059399072_1] or OH82_RS28135 [WP_059399145_1].
- Undecaprenyl-diphospho-N-acetylmuramoyl-(N-acetylglucosamine)-L-ala-D-glu-meso-2,6-diaminopimeloyl-D-ala-D-ala [cytosol] + Two linked disacharide pentapeptide murein units (uncrosslinked, middle of chain) [periplasm] -> H+ [cytosol] + Undecaprenyl diphosphate [cytosol] + Three linked disacharide pentapeptide murein units (uncrosslinked, middle of chain) [periplasm]. Murein polymerizing transglycosylase 2 (three linked units), encoded by mtgA [WP_035675829_1] or OH82_RS31175 [WP_035682475_1] or (OH82_RS31175 [WP_035682475_1] and murJ [WP_059398745_1]).
- Three linked disacharide pentapeptide murein units (uncrosslinked, middle of chain) -> 2 D-Alanine + Three disacharide linked murein units (pentapeptide crosslinked tetrapeptide (A2pm->D-ala) tetrapeptide corsslinked tetrapeptide (A2pm->D-ala)) (middle of chain) in the periplasm. Murein crosslinking transpeptidase 1A:(A2pm->D-ala) (periplasm), encoded by OH82_RS31175 [WP_035682475_1] or mrdA [WP_059398705_1].
- H2O + Three disacharide linked murein units (pentapeptide crosslinked tetrapeptide (A2pm->D-ala) tetrapeptide corsslinked tetrapeptide (A2pm->D-ala)) (middle of chain) -> D-Alanine + Three disacharide linked murein units (tetrapeptide crosslinked tetrapeptide (A2pm->D-ala) & tetrapeptide corsslinked tetrapeptide (A2pm->D-ala)) (middle of chain) in the periplasm. Murein D,D-carboxypeptidase (murein5px4px4p) (periplasm) (EC 3.4.16.4), encoded by WP_051140132.1 or OH82_RS04040 [WP_059398787_1] or dacB [WP_059399072_1] or OH82_RS28135 [WP_059399145_1].

Subsystem: Murein Biosynthesis